Organism: Paracoccus homiensis. Proteins placed by automatic annotation (unreviewed entries).

Sub-pathway: S-adenosyl-L-methionine from L-methionine
Step 1 of 1: methionine adenosyltransferase (EC 2.5.1.6). Genes: metK (SAMN04489858_11423, A0A1I0I3J1)
  L-methionine + ATP + H2O = S-adenosyl-L-methionine + phosphate + diphosphate [RHEA:21080]

Pathway: S-adenosyl-L-methionine biosynthesis (amino-acid biosynthesis) in Paracoccus homiensis.
